L-leucine biosynthesis in Tolumonas auensis DSM 9187

Class: Amino-acid biosynthesis. Proteins placed by automatic annotation (unreviewed entries).

Sub-pathway: L-leucine from 3-methyl-2-oxobutanoate
Step 3 of 4: 3-isopropylmalate dehydrogenase (EC 1.1.1.85). Genes: leuB (Tola_0681, C4LAV6)
  (2R,3S)-3-isopropylmalate + NAD(+) = 4-methyl-2-oxopentanoate + CO2 + NADH [RHEA:32271]
Step 4 of 4: branched-chain-amino-acid transaminase (EC 2.6.1.42). Genes: ilvE (Tola_3092, C4LDS0)
  L-valine + 2-oxoglutarate = 3-methyl-2-oxobutanoate + L-glutamate [RHEA:24813]
  L-isoleucine + 2-oxoglutarate = (S)-3-methyl-2-oxopentanoate + L-glutamate [RHEA:24801]
  L-leucine + 2-oxoglutarate = 4-methyl-2-oxopentanoate + L-glutamate [RHEA:18321]
